# Glycine, serine and threonine metabolism - Mogibacterium diversum
KEGG pathway mdv00260
Organism: Mogibacterium diversum (Prokaryotes > Bacteria > Clostridia > Mogibacterium)
Derived from the reference map by orthology, which does not show that the pathway is active here.
Class: Metabolism > Amino acid metabolism

Serine is derived from 3-phospho-D-glycerate, an intermediate of glycolysis, and glycine is derived from serine. Threonine is an essential amino acid, which animals cannot synthesize. In bacteria and plants, threonine is derived from aspartate.

Threonine biosynthesis, aspartate => homoserine => threonine (module M00018, complete in this genome):
1) L-Aspartate => 4-Phospho-L-aspartate. ATP + L-Aspartate <=> ADP + 4-Phospho-L-aspartate (R00480, EC 2.7.2.4). Catalysed by aspartate kinase: C5Q96_00630.
2) 4-Phospho-L-aspartate => L-Aspartate 4-semialdehyde. L-Aspartate 4-semialdehyde + Orthophosphate + NADP+ <=> 4-Phospho-L-aspartate + NADPH + H+ (R02291, EC 1.2.1.11). Catalysed by aspartate-semialdehyde dehydrogenase: C5Q96_00625.
3) L-Aspartate 4-semialdehyde <=> L-Homoserine. L-Homoserine + NAD+ <=> L-Aspartate 4-semialdehyde + NADH + H+ (R01773, EC 1.1.1.3). Catalysed by homoserine dehydrogenase: C5Q96_00635. Alternatively: L-Homoserine + NADP+ <=> L-Aspartate 4-semialdehyde + NADPH + H+ (R01775, EC 1.1.1.3). Catalysed by homoserine dehydrogenase: C5Q96_00635.
4) L-Homoserine => O-Phospho-L-homoserine. ATP + L-Homoserine <=> ADP + O-Phospho-L-homoserine (R01771, EC 2.7.1.39). Catalysed by phosphoserine / homoserine phosphotransferase: C5Q96_05310.
5) O-Phospho-L-homoserine => L-Threonine. O-Phospho-L-homoserine + H2O <=> L-Threonine + Orthophosphate (R01466, EC 4.2.3.1). Catalysed by threonine synthase: C5Q96_00640.

Serine biosynthesis, glycerate-3P => serine (module M00020, complete in this genome):
1) 3-Phospho-D-glycerate <=> 3-Phosphonooxypyruvate. 3-Phospho-D-glycerate + NAD+ <=> 3-Phosphonooxypyruvate + NADH + H+ (R01513, EC 1.1.1.95). Catalysed by D-3-phosphoglycerate dehydrogenase / 2-oxoglutarate reductase: C5Q96_04030.
2) 3-Phosphonooxypyruvate <=> O-Phospho-L-serine. O-Phospho-L-serine + 2-Oxoglutarate <=> 3-Phosphonooxypyruvate + L-Glutamate (R04173, EC 2.6.1.52). Catalysed by phosphoserine aminotransferase: C5Q96_04025.
3) O-Phospho-L-serine => L-Serine. O-Phospho-L-serine + H2O <=> L-Serine + Orthophosphate (R00582, EC 3.1.3.3). Catalysed by phosphoserine / homoserine phosphotransferase: C5Q96_05310.

Glycine cleavage system (module M00621, complete in this genome):
1) Glycine + Lipoylprotein <=> [Protein]-S8-aminomethyldihydrolipoyllysine + CO2 (R03425, EC 1.4.4.2). Catalysed by glycine cleavage system P protein (glycine dehydrogenase) subunit 1: C5Q96_07240; glycine cleavage system P protein (glycine dehydrogenase) subunit 2: C5Q96_07245.
2) [Protein]-S8-aminomethyldihydrolipoyllysine + Tetrahydrofolate <=> Dihydrolipoylprotein + 5,10-Methylenetetrahydrofolate + Ammonia (R04125, EC 2.1.2.10). Catalysed by glycine cleavage system T protein (aminomethyltransferase): gcvT (C5Q96_07230).
3) Dihydrolipoylprotein => Lipoylprotein. Dihydrolipoylprotein + NAD+ <=> Lipoylprotein + NADH + H+ (R03815, EC 1.8.1.4). Catalysed by dihydrolipoyl dehydrogenase: lpdA (C5Q96_07255).
4) From the substrate of step 2: Glycine + Tetrahydrofolate => Ammonia + 5,10-Methylenetetrahydrofolate. Glycine + Tetrahydrofolate + NAD+ <=> 5,10-Methylenetetrahydrofolate + Ammonia + CO2 + NADH + H+ (R01221, EC 1.4.1.27). Catalysed by glycine cleavage system P protein (glycine dehydrogenase) subunit 1: C5Q96_07240; glycine cleavage system P protein (glycine dehydrogenase) subunit 2: C5Q96_07245; dihydrolipoyl dehydrogenase: lpdA; glycine cleavage system T protein (aminomethyltransferase): gcvT; glycine cleavage system H protein: gcvH (C5Q96_07235).

Further reactions:
- Glycine <=> L-Serine. 5,10-Methylenetetrahydrofolate + Glycine + H2O <=> Tetrahydrofolate + L-Serine (R00945, EC 2.1.2.1). Catalysed by glycine hydroxymethyltransferase: glyA (C5Q96_03910).
- L-Threonine <=> Glycine. L-Threonine <=> Glycine + Acetaldehyde (R00751, EC 4.1.2.48). Catalysed by threonine aldolase: C5Q96_03900.
- Glycine <=> L-Allothreonine. L-Allothreonine <=> Glycine + Acetaldehyde (R06171, EC 4.1.2.48). Catalysed by threonine aldolase: C5Q96_03900.
- L-Serine => L-Tryptophan. L-Serine + Indoleglycerol phosphate <=> L-Tryptophan + D-Glyceraldehyde 3-phosphate + H2O (R02722, EC 4.2.1.20). Catalysed by tryptophan synthase beta chain: C5Q96_02120.
- 2-Phospho-D-glycerate <=> 3-Phospho-D-glycerate (R01518, EC 5.4.2.12). Catalysed by 2,3-bisphosphoglycerate-independent phosphoglycerate mutase: C5Q96_08485.

Modules complete in this genome:
- Serine biosynthesis, glycerate-3P => serine (M00020)
- Threonine biosynthesis, aspartate => homoserine => threonine (M00018)
- Glycine cleavage system (M00621)
